superpathway of pyrimidine nucleobases salvage

Organism: Solanum melongena
Source: EggplantCyc enzyme list, placed on PMN pathways by enzyme name (computationally predicted pathway/genome database)

Steps:
[pyrimidine nucleobases salvage I]
1. 5-phospho-α-D-ribose 1-diphosphate + uracil => diphosphate + UMP (EC 2.4.2.9; URACIL-PRIBOSYLTRANS-RXN)
   enzyme: uracil phosphoribosyltransferase, encoded by SME2.5_01897.1_G00006.1, SME2.5_28664.1_G00001.1, SME2.5_03246.1_G00001.1, SME2.5_04816.1_G00002.1, SME2.5_04816.1_G00005.1, SME2.5_06002.1_G00004.1, SME2.5_06875.1_G00002.1, SME2.5_08647.1_G00003.1
[UTP and CTP de novo biosynthesis]
2. ATP + UMP => ADP + UDP (EC 2.7.4.22, 2.7.4.14; RXN-12002)
   enzyme: UMP kinase, encoded by SME2.5_00162.1_G00003.1, SME2.5_00446.1_G00010.1, SME2.5_00822.1_G00002.1, SME2.5_07288.1_G00002.1, SME2.5_07670.1_G00002.1
3. ATP + UDP => ADP + UTP (EC 2.7.4.6; UDPKIN-RXN)
   no enzyme is linked to this step in the database
4. ATP + UTP + L-glutamine + H2O => 2 H+ + ADP + phosphate + CTP + L-glutamate (EC 6.3.4.2; CTPSYN-RXN)
   enzyme: CTP synthetase, encoded by SME2.5_01980.1_G00004.1, SME2.5_09092.1_G00002.1, SME2.5_01570.1_G00006.1, SME2.5_00027.1_G00020.1

Genes (17): SME2.5_01897.1_G00006.1, SME2.5_28664.1_G00001.1, SME2.5_03246.1_G00001.1, SME2.5_04816.1_G00002.1, SME2.5_04816.1_G00005.1, SME2.5_06002.1_G00004.1, SME2.5_06875.1_G00002.1, SME2.5_08647.1_G00003.1, SME2.5_00162.1_G00003.1, SME2.5_00446.1_G00010.1, SME2.5_00822.1_G00002.1, SME2.5_07288.1_G00002.1, SME2.5_07670.1_G00002.1, SME2.5_01980.1_G00004.1, SME2.5_09092.1_G00002.1, SME2.5_01570.1_G00006.1, SME2.5_00027.1_G00020.1

Identifier: PWY-7208
Pathway class: Pyrimidine Nucleotide Salvage
Sub-pathways: pyrimidine nucleobases salvage I; UTP and CTP de novo biosynthesis
Evidence in the reference record: computational

Summary (from the reference record of this pathway):
General Background The essential ribonucleoside triphosphates (UTP and CTP) can be synthesized either de novo (see superpathway of pyrimidine ribonucleotides de novo biosynthesis) or by utilizing free pyrimidine bases (uracil and cytosine) or their nucleosides (uridine and cytidine) by importing them from the environment. Both free bases and nucleosides can be imported into the cell by specialized transporters [PMID 8982282, 22616996, 22857534]. On the other hand, nucleotides (which are phosphorylated) can not be imported due to their negative charge, and thus can not be salvaged from the environment. Salvage is very important for many types of organisms and cells. Studies with the plant Arabidopsis thaliana showed that uracil salvage is necessary for early development [PMID 19563437] and that uridine salvage plays a crucial role in photoassimilate allocation and partioning [PMID 21828290]. The inability to salvage uracil caused a light-dependent dramatic pale-green to albino phenotype, dwarfism and the inability to produce viable progeny in loss-of-function mutants [PMID 19563437]. In mammals it is generally accepted that only the liver and kidney maintain de novo pyrimidine and purine synthesis, and supply other tissues and organs, including the brain, with pyrimidine nucleosides (mainly uridine) and purine nucleosides and bases for nucleotide synthesis [PMID 11782482, 15772079, 16769123]. Any of the pyrimidine bases and pyrimidine nucleosides can in theory serve as a total source of pyrimidine for ribonucleoside triphosphates biosynthesis (and subsequently for deoxyribonucleoside triphosphates synthesis). It is well documented that yeast prefer to salvage nucleobases, while animals prefer the salvage of nucleosides. About This Pathway The key enzyme in the salvage of the pyrimidine nucleobase uracil is (uracil phosphoribosyltransferase (EC 2.4.2.9) (UPRT), which transfers a phosphoribosyl group from 5-phospho-α-D-ribose 1-diphosphate (PRPP) to uracil, generating UMP in a single step. The enzyme is found in archaea, bacteria, lower eukaryotes and plants [PMID 16660311, 216696, 2189783, 8856065, 11773618, 14658380]. This pathway was shown to be the major route for uracil salvage in potato tubers [PMID 12244448]. Mammals lack the enzyme, and thereby are unable to perform the one-step salvage of uracil [PMID 15685165] and are limited to recycling pyrimidine nucleosides via uridine kinases (see pyrimidine ribonucleosides salvage I). Some archaea, bacteria and lower eukaryotes that possess the enzyme cytosine deaminase (EC 3.5.4.1) are also able to salvage exogenously supplied cytosine by converting it to uracil (see pyrimidine nucleobases salvage II). Once the nucleobases are converted to UMP, it can be phosphorylated to form the RNA building blocks UTP and CTP by the enzymes that participate in the de novo biosynthetic pathway, as described in the pathway UTP and CTP de novo biosynthesis.
